EMBL GEMs Alysiella crassa DSM 2578: Methionine Metabolism
Organism: Alysiella crassa DSM 2578
23 reactions and 10 genes.
The model file names no subsystems; reactions are grouped by the subsystem or pathway that their identifiers have in BiGG, VMH, KEGG or MetaCyc, so a group may be only a fragment of its pathway.

1. Homoserine O trans acetylase (HSERTA), EC 2.3.1.31
   Acetyl-CoA + L-Homoserine <=> CoA + O Acetyl L homoserine  (cytosol)
   Genes: WP_034291137.1 and WP_034291715.1

2. O acetylhomoserine  thiol  lyase (AHSERL2), EC 2.5.1.49
   Hydrogen sulfide + O Acetyl L homoserine => Acetate + H+ + L-Homocysteine  (cytosol)
   Genes: WP_034291663.1

3. Homocysteine S-methyltransferase (HCYSMT), EC 2.1.1.10
   S-Adenosyl-L-methionine + L-Homocysteine => S-Adenosyl-L-homocysteine + H+ + L-Methionine  (cytosol)
   Genes: WP_034291781.1

4. S-adenosylhomocysteine nucleosidase (AHCYSNS), EC 3.2.2.9
   S-Adenosyl-L-homocysteine + H2O => Adenine + S-Ribosyl-L-homocysteine  (cytosol)
   Genes: WP_034295248.1

5. S-ribosylhomocysteine cleavage enzyme (RHCCE), EC 4.4.1.21
   S-Ribosyl-L-homocysteine => 4,5-dihydroxy-2,3-pentanedione + L-Homocysteine  (cytosol)
   Genes: WP_034295247.1

6. 4,5-dihydroxy-2,3-pentanedione cyclization (spontaneous) (DHPTDCs2)
   4,5-dihydroxy-2,3-pentanedione => (2R,4S)-2-methyl-2,4-dihydroxydihydrofuran-3-one  (cytosol)
   Genes: none (spontaneous)

7. (2R,4S)-2-methyl-2,3,3,4-tetrahydroxytetrahydrofuran synthesis (spontaneous) (MTHTHFSs)
   H2O + (2R,4S)-2-methyl-2,4-dihydroxydihydrofuran-3-one => (2R,4S)-2-methyl-2,3,3,4-tetrahydroxytetrahydrofuran  (cytosol)
   Genes: none (spontaneous)

8. Methionine synthase (METS), EC 2.1.1.13
   5-Methyltetrahydrofolate + L-Homocysteine => H+ + L-Methionine + 5,6,7,8-Tetrahydrofolate  (cytosol)
   Genes: WP_034295884.1

9. Methionine adenosyltransferase (METAT), EC 2.5.1.6
   ATP + H2O + L-Methionine => S-Adenosyl-L-methionine + Phosphate + Diphosphate  (cytosol)
   Genes: WP_034290631.1

10. Cytosine 5 methyltransferase (CYTOM), EC 2.1.1.37
   S-Adenosyl-L-methionine + Cytosine <=> S-Adenosyl-L-homocysteine + H+ + 5-Methylcytosine  (cytosol)

11. Methionine g lyase (METGL), EC 4.4.1.11
   H2O + L-Methionine => 2-Oxobutanoate + Ammonium + Methanethiol  (cytosol)
   Genes: WP_034293152.1

12. Methionine oxidation (spontaneous) (METOX1s)
   Hydrogen peroxide + L-Methionine => H2O + L-Methionine Sulfoxide  (cytosol)
   Genes: none (spontaneous)

13. L-methionine-S-oxide reductase (METSOXR1), EC 1.8.4.14
   L-Methionine Sulfoxide + Reduced thioredoxin => H2O + L-Methionine + Oxidized thioredoxin  (cytosol)
   Genes: WP_051968383.1

14. Methionine oxidation 2 (spontaneous) (METOX2s)
   Hydrogen peroxide + L-Methionine => H2O + L-methionine-R-sulfoxide  (cytosol)
   Genes: none (spontaneous)

15. L-methionine-R-sulfoxide reductase (METSOXR2), EC 1.8.4.14
   L-methionine-R-sulfoxide + Reduced thioredoxin => H2O + L-Methionine + Oxidized thioredoxin  (cytosol)
   Genes: WP_051968383.1

16. METS (METS_1), EC 2.1.1.13
   5-Methyltetrahydrofolate + L-Homocysteine => L-Methionine + 5,6,7,8-Tetrahydrofolate  (cytosol)
   Genes: WP_034295884.1

17. Metb1 (METB1), EC 2.5.1.48
   L-Cysteine + O Acetyl L homoserine => Acetate + L-Cystathionine + H+  (cytosol)
   Genes: WP_034291663.1

18. Cystathionine g lyase (CYSTGL), EC 4.4.1.1
   L-Cystathionine + H2O => 2-Oxobutanoate + L-Cysteine + Ammonium  (cytosol)
   Genes: WP_034291663.1

19. O-succinylhomoserine lyase (L-cysteine) (SHSL1), EC 2.5.1.48
   L-Cysteine + O-Succinyl-L-homoserine => L-Cystathionine + H+ + Succinate  (cytosol)
   Genes: WP_034291663.1 or (WP_034291663.1 and WP_034293152.1)

20. Cystathionine b-lyase (CYSTL), EC 4.4.1.8
   L-Cystathionine + H2O => L-Homocysteine + Ammonium + Pyruvate  (cytosol)
   Genes: WP_034291663.1

21. Homoserine O-succinyltransferase (HSST), EC 2.3.1.46
   L-Homoserine + Succinyl-CoA => CoA + O-Succinyl-L-homoserine  (cytosol)

22. O-succinylhomoserine lyase (H2S) (SHSL2r), EC 2.5.1.48
   Hydrogen sulfide + O-Succinyl-L-homoserine => H+ + L-Homocysteine + Succinate  (cytosol)
   Genes: WP_034291663.1

23. O succinylhomoserine lyase  elimination   reversible (SHSL4r), EC 4.2.99.9
   H2O + O-Succinyl-L-homoserine => 2-Oxobutanoate + H+ + Ammonium + Succinate  (cytosol)
   Genes: WP_034291663.1 or (WP_034291663.1 and WP_034293152.1)